Glycolysis in Streptomyces piniterrae

Class: Carbohydrate degradation. Proteins placed by automatic annotation (unreviewed entries).

Sub-pathway: D-glyceraldehyde 3-phosphate and glycerone phosphate from D-glucose
Step 2 of 4: glucose-6-phosphate isomerase (EC 5.3.1.9). Genes: pgi (FCH28_21655, A0A4U0NCL1)
  alpha-D-glucose 6-phosphate = beta-D-fructose 6-phosphate [RHEA:11816]
Step 3 of 4: diphosphate--fructose-6-phosphate 1-phosphotransferase (EC 2.7.1.90). Genes: pfp (FCH28_20735, A0A4U0NAP0)
  beta-D-fructose 6-phosphate + diphosphate = beta-D-fructose 1,6-bisphosphate + phosphate + H(+) [RHEA:13613]
Step 3 of 4: 6-phosphofructokinase (EC 2.7.1.11). Genes: pfkA (FCH28_26465, A0A4U0MZB1), pfkA (FCH28_04305, A0A4U0NWX2)
  beta-D-fructose 6-phosphate + ATP = beta-D-fructose 1,6-bisphosphate + ADP + H(+) [RHEA:16109]
Step 4 of 4: fructose-bisphosphate aldolase (EC 4.1.2.13). Genes: fbaA (FCH28_35165, A0A4U0MNB6)
  beta-D-fructose 1,6-bisphosphate = D-glyceraldehyde 3-phosphate + dihydroxyacetone phosphate [RHEA:14729]

Sub-pathway: D-glyceraldehyde 3-phosphate from glycerone phosphate
Step 1 of 1: triose-phosphate isomerase (EC 5.3.1.1). Genes: tpiA (FCH28_21640, A0A4U0NB18)
  D-glyceraldehyde 3-phosphate = dihydroxyacetone phosphate [RHEA:18585]

Sub-pathway: pyruvate from D-glyceraldehyde 3-phosphate
Step 2 of 5: phosphoglycerate kinase (EC 2.7.2.3). Genes: pgk (FCH28_21635, A0A4V5MJY1)
  (2R)-3-phosphoglycerate + ATP = (2R)-3-phospho-glyceroyl phosphate + ADP [RHEA:14801]
Step 3 of 5: phosphoglycerate mutase (2,3-diphosphoglycerate-dependent) (EC 5.4.2.11); phosphoglycerate mutase (2,3-diphosphoglycerate-independent) (EC 5.4.2.12). Genes: gpmA (FCH28_16700, A0A4U0NFC8)
  (2R)-2-phosphoglycerate = (2R)-3-phosphoglycerate [RHEA:15901]
Step 4 of 5: phosphopyruvate hydratase (EC 4.2.1.11). Genes: eno (FCH28_34525, A0A4V5MI10), eno (FCH28_13575, A0A4V5MLR0)
  (2R)-2-phosphoglycerate = phosphoenolpyruvate + H2O [RHEA:10164]
Step 5 of 5: pyruvate kinase (EC 2.7.1.40). Genes: pyk (FCH28_26450, A0A4U0MY03), pyk (FCH28_21335, A0A4U0NBF0)
  pyruvate + ATP = phosphoenolpyruvate + ADP + H(+) [RHEA:18157]
